MapMan bin: Solute transport > primary active transport > P-type ATPase superfamily > P4 family > phospholipid flippase complex > P4-type ATPase component ALA
Species: Ananas comosus
Database: MapMan bin assignment (PLAZA 5.0)
Identifier: 24.1.2.4.1.1
Parent bin: Solute transport > primary active transport > P-type ATPase superfamily > P4 family > phospholipid flippase complex

Genes assigned to this bin (10):
Aco001682 Aco006773 Aco009922 Aco018622 Aco018675 Aco022213 LOC109708982 LOC109710064 LOC109710150 LOC109718308
